Spermidine biosynthesis in Pseudovibrio exalbescens

Class: Amine and polyamine biosynthesis. Proteins placed by automatic annotation (unreviewed entries).

Sub-pathway: spermidine from putrescine
Step 1 of 1: spermidine synthase (EC 2.5.1.16). Genes: speE (A3843_03815, A0A1U7JL59)
  S-adenosyl 3-(methylsulfanyl)propylamine + putrescine = S-methyl-5'-thioadenosine + spermidine + H(+) [RHEA:12721]
